7,8-dihydroneopterin triphosphate biosynthesis in Crotophaga sulcirostris

Class: Cofactor biosynthesis. Proteins placed by automatic annotation (unreviewed entries).

Sub-pathway: 7,8-dihydroneopterin triphosphate from GTP
Step 1 of 1: GTP cyclohydrolase I (EC 3.5.4.16). Genes: Gch1 (CROSUL_R11651, A0A7K5I5A5)
  GTP + H2O = 7,8-dihydroneopterin 3'-triphosphate + formate + H(+) [RHEA:17473]
